CTP biosynthesis via salvage pathway in Spiroplasma mirum ATCC 29335

Class: Pyrimidine metabolism. Proteins placed by automatic annotation (unreviewed entries).

Sub-pathway: CTP from cytidine
Step 1 of 3: uridine/cytidine kinase (EC 2.7.1.48). Genes: udk (P344_03810, W0GLL4)
  cytidine + ATP = CMP + ADP + H(+) [RHEA:24674]
  uridine + ATP = UMP + ADP + H(+) [RHEA:16825]
